A KEGG organism pathway
Organism: Candidatus Koribacter versatilis (Prokaryotes > Bacteria > Acidobacteriota > Korobacter)
Projected from a reference pathway through KEGG orthologs, so not all of it need apply to this organism.

## Reactions
L-Tyrosine => L-Tyrosyl-tRNA(Tyr). ATP + L-Tyrosine + tRNA(Tyr) <=> AMP + Diphosphate + L-Tyrosyl-tRNA(Tyr) (R02918, EC 6.1.1.1). Catalysed by tyrosyl-tRNA synthetase: Acid345_3069.
L-Alanine => L-Alanyl-tRNA. ATP + L-Alanine + tRNA(Ala) <=> AMP + Diphosphate + L-Alanyl-tRNA (R03038, EC 6.1.1.7). Catalysed by alanyl-tRNA synthetase: Acid345_3983, Acid345_4033.
L-Arginine => L-Arginyl-tRNA(Arg). ATP + L-Arginine + tRNA(Arg) <=> AMP + Diphosphate + L-Arginyl-tRNA(Arg) (R03646, EC 6.1.1.19). Catalysed by arginyl-tRNA synthetase: Acid345_2032.
L-Asparagine => L-Asparaginyl-tRNA(Asn). ATP + L-Asparagine + tRNA(Asn) <=> AMP + Diphosphate + L-Asparaginyl-tRNA(Asn) (R03648, EC 6.1.1.22). Catalysed by asparaginyl-tRNA synthetase: Acid345_4597.
L-Asparaginyl-tRNA(Asn) => L-Aspartyl-tRNA(Asn). L-Asparaginyl-tRNA(Asn) + L-Glutamate + Orthophosphate + ADP <=> L-Aspartyl-tRNA(Asn) + L-Glutamine + ATP + H2O (R04212, EC 6.3.5.6). Catalysed by aspartyl-tRNA(Asn)/glutamyl-tRNA(Gln) amidotransferase subunit A: Acid345_0501; aspartyl-tRNA(Asn)/glutamyl-tRNA(Gln) amidotransferase subunit B: Acid345_4716; aspartyl-tRNA(Asn)/glutamyl-tRNA(Gln) amidotransferase subunit C: Acid345_0499.
L-Cysteine => L-Cysteinyl-tRNA(Cys). ATP + L-Cysteine + tRNA(Cys) <=> AMP + Diphosphate + L-Cysteinyl-tRNA(Cys) (R03650, EC 6.1.1.16). Catalysed by cysteinyl-tRNA synthetase: Acid345_3992.
L-Glutamate => L-Glutamyl-tRNA(Gln). ATP + L-Glutamate + tRNA(Gln) <=> AMP + Diphosphate + L-Glutamyl-tRNA(Gln) (R03651, EC 6.1.1.24). Catalysed by nondiscriminating glutamyl-tRNA synthetase: Acid345_0051.
Glutaminyl-tRNA => L-Glutamyl-tRNA(Gln). Glutaminyl-tRNA + L-Glutamate + Orthophosphate + ADP <=> L-Glutamyl-tRNA(Gln) + L-Glutamine + ATP + H2O (R03905, EC 6.3.5.7). Catalysed by aspartyl-tRNA(Asn)/glutamyl-tRNA(Gln) amidotransferase subunit A: Acid345_0501; aspartyl-tRNA(Asn)/glutamyl-tRNA(Gln) amidotransferase subunit B: Acid345_4716; aspartyl-tRNA(Asn)/glutamyl-tRNA(Gln) amidotransferase subunit C: Acid345_0499.
Glycine => Glycyl-tRNA(Gly). ATP + Glycine + tRNA(Gly) <=> AMP + Diphosphate + Glycyl-tRNA(Gly) (R03654, EC 6.1.1.14). Catalysed by glycyl-tRNA synthetase alpha chain: Acid345_1194; glycyl-tRNA synthetase beta chain: Acid345_1195.
L-Histidine => L-Histidyl-tRNA(His). ATP + L-Histidine + tRNA(His) <=> AMP + Diphosphate + L-Histidyl-tRNA(His) (R03655, EC 6.1.1.21). Catalysed by histidyl-tRNA synthetase: Acid345_1205.
L-Isoleucine => L-Isoleucyl-tRNA(Ile). ATP + L-Isoleucine + tRNA(Ile) <=> AMP + Diphosphate + L-Isoleucyl-tRNA(Ile) (R03656, EC 6.1.1.5). Catalysed by isoleucyl-tRNA synthetase: Acid345_1861.
L-Leucine => L-Leucyl-tRNA. ATP + L-Leucine + tRNA(Leu) <=> AMP + Diphosphate + L-Leucyl-tRNA (R03657, EC 6.1.1.4). Catalysed by leucyl-tRNA synthetase: Acid345_1328.
L-Lysine => L-Lysyl-tRNA. ATP + L-Lysine + tRNA(Lys) <=> AMP + Diphosphate + L-Lysyl-tRNA (R03658, EC 6.1.1.6). Catalysed by lysyl-tRNA synthetase, class II: Acid345_1286.
L-Methionine => L-Methionyl-tRNA. ATP + L-Methionine + tRNA(Met) <=> AMP + Diphosphate + L-Methionyl-tRNA (R03659, EC 6.1.1.10). Catalysed by methionyl-tRNA synthetase: Acid345_2030.
L-Methionyl-tRNA + 10-Formyltetrahydrofolate <=> Tetrahydrofolate + N-Formylmethionyl-tRNA (R03940, EC 2.1.2.9). Catalysed by methionyl-tRNA formyltransferase: Acid345_4228.
L-Phenylalanine => L-Phenylalanyl-tRNA(Phe). ATP + L-Phenylalanine + tRNA(Phe) <=> AMP + Diphosphate + L-Phenylalanyl-tRNA(Phe) (R03660, EC 6.1.1.20). Catalysed by phenylalanyl-tRNA synthetase alpha chain: Acid345_0716; phenylalanyl-tRNA synthetase beta chain: Acid345_0718.
L-Proline => L-Prolyl-tRNA(Pro). ATP + L-Proline + tRNA(Pro) <=> AMP + Diphosphate + L-Prolyl-tRNA(Pro) (R03661, EC 6.1.1.15). Catalysed by prolyl-tRNA synthetase: Acid345_1063.
L-Serine => L-Seryl-tRNA(Ser). ATP + L-Serine + tRNA(Ser) <=> AMP + Diphosphate + L-Seryl-tRNA(Ser) (R03662, EC 6.1.1.11). Catalysed by seryl-tRNA synthetase: Acid345_0391.
L-Threonine => L-Threonyl-tRNA(Thr). ATP + L-Threonine + tRNA(Thr) <=> AMP + Diphosphate + L-Threonyl-tRNA(Thr) (R03663, EC 6.1.1.3). Catalysed by threonyl-tRNA synthetase: Acid345_4736.
L-Tryptophan => L-Tryptophanyl-tRNA(Trp). ATP + L-Tryptophan + tRNA(Trp) <=> AMP + Diphosphate + L-Tryptophanyl-tRNA(Trp) (R03664, EC 6.1.1.2). Catalysed by tryptophanyl-tRNA synthetase: Acid345_3860.
L-Valine => L-Valyl-tRNA(Val). ATP + L-Valine + tRNA(Val) <=> AMP + Diphosphate + L-Valyl-tRNA(Val) (R03665, EC 6.1.1.9). Catalysed by valyl-tRNA synthetase: Acid345_0132.
L-Aspartate => L-Aspartyl-tRNA(Asp). tRNA(Asp) + L-Aspartate + ATP <=> L-Aspartyl-tRNA(Asp) + Diphosphate + AMP (R05577, EC 6.1.1.12). Catalysed by aspartyl-tRNA synthetase: Acid345_1204.
L-Glutamate => L-Glutamyl-tRNA(Glu). tRNA(Glu) + L-Glutamate + ATP <=> L-Glutamyl-tRNA(Glu) + Diphosphate + AMP (R05578, EC 6.1.1.17, 6.1.1.24). Catalysed by glutamyl-tRNA synthetase: Acid345_0184, Acid345_3027; nondiscriminating glutamyl-tRNA synthetase: Acid345_0051.
L-Serine => L-Seryl-tRNA(Sec). ATP + L-Serine + tRNA(Sec) <=> AMP + Diphosphate + L-Seryl-tRNA(Sec) (R08218, EC 6.1.1.11). Catalysed by seryl-tRNA synthetase: Acid345_0391.
L-Seryl-tRNA(Sec) => L-Selenocysteinyl-tRNA(Sec). L-Seryl-tRNA(Sec) + Selenophosphoric acid <=> L-Selenocysteinyl-tRNA(Sec) + Orthophosphate (R08219, EC 2.9.1.1). Catalysed by L-seryl-tRNA(Ser) seleniumtransferase: Acid345_4521.

## Other genes on the map
Acid345_R0001: tRNA-Arg [K14219]
Acid345_R0002: tRNA-Pro [K14232]
Acid345_R0003: tRNA-Leu [K14228]
Acid345_R0005: tRNA-Leu [K14228]
Acid345_R0006: tRNA-Pro [K14232]
Acid345_R0007: tRNA-Lys [K14229]
Acid345_R0008: tRNA-Val [K14237]
Acid345_R0009: tRNA-Gly [K14225]
Acid345_R0010: tRNA-Cys [K14222]
Acid345_R0011: tRNA-Phe [K14231]
Acid345_R0012: tRNA-Gln [K14223]
Acid345_R0013: tRNA-Thr [K14234]
Acid345_R0015: tRNA-Arg [K14219]
Acid345_R0016: tRNA-Arg [K14219]
Acid345_R0017: tRNA-Leu [K14228]
Acid345_R0018: tRNA-Asn [K14220]
Acid345_R0019: tRNA-Gly [K14225]
Acid345_R0020: tRNA-Ser [K14233]
Acid345_R0022: tRNA-Glu [K14224]
Acid345_R0023: tRNA-Ala [K14218]
Acid345_R0024: tRNA-Leu [K14228]
Acid345_R0025: tRNA-Lys [K14229]
Acid345_R0027: tRNA-Leu [K14228]
Acid345_R0028: tRNA-Arg [K14219]
Acid345_R0029: tRNA-Met [K14230]
Acid345_R0030: tRNA-Met [K14230]
Acid345_R0032: tRNA-Ser [K14233]
Acid345_R0033: tRNA-Ala [K14218]
Acid345_R0034: tRNA-Glu [K14224]
Acid345_R0035: tRNA-His [K14226]
Acid345_R0036: tRNA-Pro [K14232]
Acid345_R0037: tRNA-Val [K14237]
Acid345_R0038: tRNA-Asp [K14221]
Acid345_R0039: tRNA-Val [K14237]
Acid345_R0040: tRNA-Arg [K14219]
Acid345_R0041: tRNA-Met [K14230]
Acid345_R0042: tRNA-Ser [K14233]
Acid345_R0045: tRNA-Ala [K14218]
Acid345_R0046: tRNA-Ile [K14227]
Acid345_R0048: tRNA-Ser [K14233]
Acid345_R0050: tRNA-Gln [K14223]
Acid345_R0051: tRNA-Trp [K14235]
Acid345_R0052: tRNA-Thr [K14234]
Acid345_R0053: tRNA-Gly [K14225]
Acid345_R0054: tRNA-Tyr [K14236]
Acid345_R0055: tRNA-Thr [K14234]

## Compounds on the reference map, across all species
L-Glutamate; Glycine; L-Alanine; L-Lysine; L-Aspartate; L-Arginine; L-Glutamine; L-Serine; L-Methionine; L-Tryptophan; L-Phenylalanine; L-Tyrosine; L-Cysteine; Tetrahydrofolate; L-Leucine; L-Histidine; L-Proline; L-Asparagine; L-Valine; L-Threonine; 10-Formyltetrahydrofolate; L-Isoleucine; L-Alanyl-tRNA; O-Phospho-L-serine; L-Lysyl-tRNA; L-Leucyl-tRNA; L-Arginyl-tRNA(Arg); Glutaminyl-tRNA; Glycyl-tRNA(Gly); L-Methionyl-tRNA; L-Seryl-tRNA(Ser); L-Valyl-tRNA(Val); L-Prolyl-tRNA(Pro); L-Tyrosyl-tRNA(Tyr); L-Aspartyl-tRNA(Asp); L-Glutamyl-tRNA(Glu); L-Histidyl-tRNA(His); L-Threonyl-tRNA(Thr); L-Cysteinyl-tRNA(Cys); L-Isoleucyl-tRNA(Ile); N-Formylmethionyl-tRNA; L-Asparaginyl-tRNA(Asn); L-Phenylalanyl-tRNA(Phe); L-Tryptophanyl-tRNA(Trp); L-Glutamyl-tRNA(Gln); L-Aspartyl-tRNA(Asn); L-Seryl-tRNA(Sec); L-Selenocysteinyl-tRNA(Sec); L-Pyrrolysine; O-Phosphoseryl-tRNA(Sec); O-Phosphoseryl-tRNA(Cys); L-Pyrrolysyl-tRNA(Pyl)

Name of this pathway: Aminoacyl-tRNA biosynthesis - Candidatus Koribacter versatilis
KEGG pathway aba00970
Class: Genetic Information Processing > Translation

## Related pathways
Alanine, aspartate and glutamate metabolism; Glycine, serine and threonine metabolism; Cysteine and methionine metabolism; Valine, leucine and isoleucine biosynthesis; Lysine biosynthesis; Arginine and proline metabolism; Histidine metabolism; Tryptophan metabolism; Phenylalanine, tyrosine and tryptophan biosynthesis
